AGORA2 Bacteroides clarus ERR2221196: Ubiquinone and other terpenoid-quinone biosynthesis
Organism: Bacteroides clarus ERR2221196
16 reactions and 3 genes.

1. Chorismate pyruvate lyase (CHRPL), EC 4.1.3.40
   chorismate → 4-hydroxybenzoate + Pyruvate  (cytosol)

2. Hydroxybenzoate octaprenyltransferase (HBZOPT), EC 2.5.1.39
   4-hydroxybenzoate + all-trans-Octaprenyl diphosphate → 3-Octaprenyl-4-hydroxybenzoate + Diphosphate  (cytosol)

3. Octaprenyl-hydroxybenzoate decarboxylase (OPHBDC), EC 4.1.1.-
   3-Octaprenyl-4-hydroxybenzoate + H+ → 2-Octaprenylphenol + CO2  (cytosol)

4. 2-Octaprenylphenol hydroxylase (anaerobic) (OPHHX3)
   2-Octaprenylphenol + 2 ATP + 3 H2O + NAD+ → 2-Octaprenyl-6-hydroxyphenol + 2 ADP + 3 H+ + NADH + 2 phosphate  (cytosol)

5. 2-octaprenyl-6-hydroxyphenol methylase (OHPHM), EC 2.1.1.222, 2.1.1.64
   2-Octaprenyl-6-hydroxyphenol + S-Adenosyl-L-methionine → 2-Octaprenyl-6-methoxyphenol + S-Adenosyl-L-homocysteine + H+  (cytosol)

6. 2-octaprenyl-6-methoxyphenol hydroxylase (anaerobic) (OMPHHX3), EC 1.14.13.-
   2-Octaprenyl-6-methoxyphenol + 2 ATP + 3 H2O + NAD+ → 2-Octaprenyl-6-methoxy-1,4-benzoquinol + 2 ADP + 3 H+ + NADH + 2 phosphate  (cytosol)

7. 2-Octaprenyl-6-methoxy-benzoquinol methylase (OMBZLM), EC 2.1.1.201
   2-Octaprenyl-6-methoxy-1,4-benzoquinol + S-Adenosyl-L-methionine → 2-Octaprenyl-3-methyl-6-methoxy- 1,4-benzoquinol + S-Adenosyl-L-homocysteine + H+  (cytosol)

8. 2-Octaprenyl-3-methyl-6-methoxy-1,4-benzoquinol hydroxylase (anaerobic) (OMMBLHX3), EC 1.14.13.-
   2-Octaprenyl-3-methyl-6-methoxy- 1,4-benzoquinol + 2 ATP + 3 H2O + NAD+ → 2-Octaprenyl-3-methyl-5-hydroxy-6-methoxy-1,4-benzoquinol + 2 ADP + 3 H+ + NADH + 2 phosphate  (cytosol)

9. 3-Dimethylubiquinonol 3-methyltransferase (DMQMT), EC 2.1.1.64
   2-Octaprenyl-3-methyl-5-hydroxy-6-methoxy-1,4-benzoquinol + S-Adenosyl-L-methionine → S-Adenosyl-L-homocysteine + H+ + Ubiquinol-8  (cytosol)

10. 2 succinyl 6 hydroxy 2 4 cyclohexadiene 1 carboxylate synthase (2S6HCC), EC 4.2.99.20, 2.2.1.9
   2-Oxoglutarate + H+ + Isochorismate ⇌ 2-Succinyl-6-hydroxy-2,4-cyclohexadiene-1-carboxylate + CO2 + Pyruvate  (cytosol)

11. O-succinylbenzoate-CoA synthase (SUCBZS), EC 4.2.1.-
   2-Succinyl-6-hydroxy-2,4-cyclohexadiene-1-carboxylate → H2O + o-Succinylbenzoate  (cytosol)

12. o-succinylbenzoate-CoA ligase (SUCBZL), EC 6.2.1.26
   ATP + CoA + o-Succinylbenzoate → AMP + Diphosphate + O-Succinylbenzoyl-CoA  (cytosol)

13. naphthoate synthase (NPHS), EC 4.1.3.36
   O-Succinylbenzoyl-CoA → CoA + 1,4-Dihydroxy-2-naphthoate  (cytosol)

14. 1,4-dihydroxy-2-naphthoate octaprenyltransferase (DHNAOT4), EC 2.5.1.74
   1,4-Dihydroxy-2-naphthoate + H+ + all-trans-Octaprenyl diphosphate → 2-Demethylmenaquinol 8 + CO2 + Diphosphate  (cytosol)
   Genes: Bacteroides_clarus_ERR2221196.RAST.CDS.2980 or Bacteroides_clarus_ERR2221196.RAST.CDS.1272

15. S-adenosylmethione:2-demthylmenaquinole methyltransferase (menaquinone 8) (AMMQLT8), EC 2.1.1.163
   2-Demethylmenaquinol 8 + S-Adenosyl-L-methionine → S-Adenosyl-L-homocysteine + H+ + Menaquinol 8  (cytosol)
   Genes: Bacteroides_clarus_ERR2221196.RAST.CDS.2947

16. isochorismate synthase (ICHORS), EC 5.4.99.6
   chorismate ⇌ Isochorismate  (cytosol)